Protein lipoylation via endogenous pathway in Nonomuraea deserti

Class: Protein modification. Proteins placed by automatic annotation (unreviewed entries).

Sub-pathway: protein N(6)-(lipoyl)lysine from octanoyl-[acyl-carrier-protein]
Step 1 of 2: lipoyl(octanoyl) transferase (EC 2.3.1.181). Genes: lipB (E1292_14505, A0A4R4VM97), lipB (E1292_06655, A0A4R4WCB7)
  octanoyl-[ACP] + L-lysyl-[protein] = N(6)-octanoyl-L-lysyl-[protein] + holo-[ACP] + H(+) [RHEA:17665]
Step 2 of 2: lipoyl synthase (EC 2.8.1.8). Genes: lipA (E1292_14510, A0A4R4VTZ4)
  [[Fe-S] cluster scaffold protein carrying a second [4Fe-4S](2+) cluster] + N(6)-octanoyl-L-lysyl-[protein] + 2 oxidized [2Fe-2S]-[ferredoxin] + 2 S-adenosyl-L-methionine + 4 H(+) = [[Fe-S] cluster scaffold protein] + N(6)-[(R)-dihydrolipoyl]-L-lysyl-[protein] + 4 Fe(3+) + 2 hydrogen sulfide + 2 5'-deoxyadenosine + 2 L-methionine + 2 reduced [2Fe-2S]-[ferredoxin] [RHEA:16585]
